Organism: Hahella chejuensis KCTC 2396. Proteins placed by automatic annotation (unreviewed entries).

Sub-pathway: acetoacetate and fumarate from L-phenylalanine
Step 1 of 6: phenylalanine 4-monooxygenase (EC 1.14.16.1). Genes: phhA (HCH_00956, Q2SND0)
  (6R)-L-erythro-5,6,7,8-tetrahydrobiopterin + L-phenylalanine + O2 = (4aS,6R)-4a-hydroxy-L-erythro-5,6,7,8-tetrahydrobiopterin + L-tyrosine [RHEA:20273]

Pathway: L-phenylalanine degradation (amino-acid degradation) in Hahella chejuensis KCTC 2396.
